(R)-pantothenate biosynthesis in Micropruina glycogenica

Class: Cofactor biosynthesis. Proteins placed by automatic annotation (unreviewed entries).

Sub-pathway: (R)-pantoate from 3-methyl-2-oxobutanoate
Step 2 of 2: 2-dehydropantoate 2-reductase (EC 1.1.1.169). Genes: MPLG2_1022 (A0A2N9JEW3)
  (R)-pantoate + NADP(+) = 2-dehydropantoate + NADPH + H(+) [RHEA:16233]
